Organism: Rattus norvegicus
EC: 4.1.1.35
Copies in the complex: 2

Function
Catalyzes the NAD-dependent decarboxylation of UDP-glucuronic acid to UDP-xylose. Necessary for the biosynthesis of the core tetrasaccharide in glycosaminoglycan biosynthesis.

Reactions catalysed
GDP-L-fucose + NADP <=> GDP-4-Dehydro-6-deoxy-D-mannose + NADPH

Enzyme or complex: GDP-L-fucose synthase (UDP-glucuronic acid decarboxylase 1, Uxs1, UniProt Q8K464)